Organism: Trochodendron aralioides
Source: MapMan bin assignment (PLAZA 5.0)

Genes assigned to this bin (1):
- TAR624G0960

MapMan bin: RNA biosynthesis > DNA-dependent RNA polymerase (Pol) complexes > Pol V catalytic components > subunit 2
Identifier: 15.1.5.2
Parent bin: RNA biosynthesis > DNA-dependent RNA polymerase (Pol) complexes > Pol V catalytic components
